ECM-receptor interaction - Xenia sp. Carnegie-2017 (soft corals)
KEGG pathway xen04512
Organism: Xenia sp. Carnegie-2017 (soft corals) (Eukaryotes > Animals > other Eumetazoa > Cnidarians)
Derived from the reference map by orthology, which does not show that the pathway is active here.
Only part of this genome's gene assignments is listed here.
Class: Environmental Information Processing > Signaling molecules and interaction

Interactions and regulation (reference wiring, genes placed by orthology)
Key: -> activation, -| inhibition, => induced expression, =| repressed expression, --- binding, -+- dissociation, ..> indirect effect, -/- lost interaction, ... state change.
124442357 [COL6A] -> 124440217 [ITGA9]
124438070 [LAMC1]/124433301 [LAMA1_2]/124434031 [LAMB2] -> 124440217 [ITGA9]
124438070 [LAMC1]/124433301 [LAMA1_2]/124434031 [LAMB2] -> 124446940 [DAG1]
124438070 [LAMC1]/124433301 [LAMA1_2]/124434031 [LAMB2] -> 124440824 [ITGA7]
124446953 [HMMR] is linked to Hyaluronic acid via Hyaluronic acid

Genes
124433452: cartilage oligomeric matrix protein-like [K04659]
124433531: cartilage oligomeric matrix protein-like isoform X1 [K04659]
124450119: cartilage oligomeric matrix protein-like [K04659]
124459626: cartilage oligomeric matrix protein-like isoform X1 [K04659]
124438070: laminin, gamma 1 [K05635]
124433301: laminin, alpha 1/2 [K05637]
124442357: collagen alpha-3(VI) chain-like isoform X1 [K06238]
124434031: laminin, beta 2 [K06243]
124446940: dystroglycan 1 [K06265]
124446953: hyaluronan-mediated motility receptor-like [K06267]
124440216: integrin alpha-4-like [K06483]
124440824: integrin alpha 7 [K06583]
124440215: integrin alpha 8 [K06584]
124440217: integrin alpha 9 [K06585]
